Lysine biosynthesis - Pseudomonas mandelii
KEGG pathway pman00300
Organism: Pseudomonas mandelii (Prokaryotes > Bacteria > other Gammaproteobacteria > Pseudomonas)
The steps and any description are KEGG's general ones. This genome's genes are matched to them by orthology.
Class: Metabolism > Amino acid metabolism

Lysine biosynthesis, succinyl-DAP pathway, aspartate => lysine (module M00016, complete in this genome):
Step 1: L-Aspartate => 4-Phospho-L-aspartate. ATP + L-Aspartate <=> ADP + 4-Phospho-L-aspartate (R00480, EC 2.7.2.4). Catalysed by aspartate kinase: OU5_5011.
Step 2: 4-Phospho-L-aspartate => L-Aspartate 4-semialdehyde. L-Aspartate 4-semialdehyde + Orthophosphate + NADP+ <=> 4-Phospho-L-aspartate + NADPH + H+ (R02291, EC 1.2.1.11). Catalysed by aspartate-semialdehyde dehydrogenase: OU5_5628.
Step 3: L-Aspartate 4-semialdehyde => (2S,4S)-4-Hydroxy-2,3,4,5-tetrahydrodipicolinate. L-Aspartate 4-semialdehyde + Pyruvate <=> (2S,4S)-4-Hydroxy-2,3,4,5-tetrahydrodipicolinate + H2O (R10147, EC 4.3.3.7). Catalysed by 4-hydroxy-tetrahydrodipicolinate synthase: dapA (OU5_2005), OU5_2111.
Step 4: (2S,4S)-4-Hydroxy-2,3,4,5-tetrahydrodipicolinate => 2,3,4,5-Tetrahydrodipicolinate. 2,3,4,5-Tetrahydrodipicolinate + NAD+ + H2O <=> (2S,4S)-4-Hydroxy-2,3,4,5-tetrahydrodipicolinate + NADH + H+ (R04198, EC 1.17.1.8). Catalysed by 4-hydroxy-tetrahydrodipicolinate reductase: dapB (OU5_2645). Alternatively: 2,3,4,5-Tetrahydrodipicolinate + NADP+ + H2O <=> (2S,4S)-4-Hydroxy-2,3,4,5-tetrahydrodipicolinate + NADPH + H+ (R04199, EC 1.17.1.8). Catalysed by 4-hydroxy-tetrahydrodipicolinate reductase: dapB.
Step 5: 2,3,4,5-Tetrahydrodipicolinate => N-Succinyl-2-L-amino-6-oxoheptanedioate. Succinyl-CoA + 2,3,4,5-Tetrahydrodipicolinate + H2O <=> CoA + N-Succinyl-2-L-amino-6-oxoheptanedioate (R04365, EC 2.3.1.117). Catalysed by 2,3,4,5-tetrahydropyridine-2,6-dicarboxylate N-succinyltransferase: OU5_2306.
Step 6: N-Succinyl-2-L-amino-6-oxoheptanedioate <=> N-Succinyl-LL-2,6-diaminoheptanedioate. N-Succinyl-LL-2,6-diaminoheptanedioate + 2-Oxoglutarate <=> N-Succinyl-2-L-amino-6-oxoheptanedioate + L-Glutamate (R04475, EC 2.6.1.17). Catalysed by acetylornithine/N-succinyldiaminopimelate aminotransferase: OU5_4577, pgpA (OU5_4011); N-succinyldiaminopimelate aminotransferase: OU5_2302.
Step 7: N-Succinyl-LL-2,6-diaminoheptanedioate => LL-2,6-Diaminoheptanedioate. N-Succinyl-LL-2,6-diaminoheptanedioate + H2O <=> Succinate + LL-2,6-Diaminoheptanedioate (R02734, EC 3.5.1.18). Catalysed by succinyl-diaminopimelate desuccinylase: dapE (OU5_2311).
Step 8: LL-2,6-Diaminoheptanedioate <=> meso-2,6-Diaminoheptanedioate (R02735, EC 5.1.1.7). Catalysed by diaminopimelate epimerase: dapF (OU5_3667), OU5_1365.
Step 9: meso-2,6-Diaminoheptanedioate => L-Lysine. meso-2,6-Diaminoheptanedioate <=> L-Lysine + CO2 (R00451, EC 4.1.1.20). Catalysed by diaminopimelate decarboxylase: lysA (OU5_3668).

Further reactions:
  meso-2,6-Diaminoheptanedioate => UDP-N-acetylmuramoyl-L-alanyl-gamma-D-glutamyl-meso-2,6-diaminopimelate. ATP + UDP-N-acetylmuramoyl-L-alanyl-D-glutamate + meso-2,6-Diaminoheptanedioate <=> ADP + Orthophosphate + UDP-N-acetylmuramoyl-L-alanyl-gamma-D-glutamyl-meso-2,6-diaminopimelate (R02788, EC 6.3.2.13). Catalysed by UDP-N-acetylmuramoyl-L-alanyl-D-glutamate--2,6-diaminopimelate ligase: murE (OU5_4529).
  UDP-N-acetylmuramoyl-L-alanyl-gamma-D-glutamyl-meso-2,6-diaminopimelate => UDP-N-acetylmuramoyl-L-alanyl-D-glutamyl-6-carboxy-L-lysyl-D-alanyl-D-alanine. ATP + UDP-N-acetylmuramoyl-L-alanyl-gamma-D-glutamyl-meso-2,6-diaminopimelate + D-Alanyl-D-alanine <=> ADP + Orthophosphate + UDP-N-acetylmuramoyl-L-alanyl-D-glutamyl-6-carboxy-L-lysyl-D-alanyl-D-alanine (R04617, EC 6.3.2.10). Catalysed by UDP-N-acetylmuramoyl-tripeptide--D-alanyl-D-alanine ligase: OU5_4530.
  L-Homoserine <=> L-Aspartate 4-semialdehyde. L-Homoserine + NAD+ <=> L-Aspartate 4-semialdehyde + NADH + H+ (R01773, EC 1.1.1.3). Catalysed by homoserine dehydrogenase: OU5_2374.
  L-Homoserine <=> L-Aspartate 4-semialdehyde. L-Homoserine + NADP+ <=> L-Aspartate 4-semialdehyde + NADPH + H+ (R01775, EC 1.1.1.3). Catalysed by homoserine dehydrogenase: OU5_2374.

Modules complete in this genome:
  Lysine biosynthesis, succinyl-DAP pathway, aspartate => lysine (M00016)
